MapMan bin: Cytoskeleton organisation > nuclear dynamics > nuclear movement
Species: Petunia axillaris
Database: MapMan bin assignment (PLAZA 5.0)
Identifier: 20.4.2
Parent bin: Cytoskeleton organisation > nuclear dynamics
Child terms with annotated genes: Cytoskeleton organisation > nuclear dynamics > nuclear movement > SUN-WIP cytoskeleton-nucleoskeleton-linker complex (3); Cytoskeleton organisation > nuclear dynamics > nuclear movement > myosin-SUN-WIP adaptor (WIT) (2)

Cytoskeleton organisation > nuclear dynamics > nuclear movement > SUN-WIP cytoskeleton-nucleoskeleton-linker complex (3):
Peaxi162Scf00232g00614, Peaxi162Scf00220g00010, Peaxi162Scf00006g00810

Cytoskeleton organisation > nuclear dynamics > nuclear movement > myosin-SUN-WIP adaptor (WIT) (2):
Peaxi162Scf00019g00315, Peaxi162Scf00188g00812
